Protein glycosylation in Alteriqipengyuania lutimaris

Class: Protein modification. Proteins placed by automatic annotation (unreviewed entries).

Other members. Genes: DL238_14730 (A0A395LH51)
